Organism: Glossina brevipalpis. Proteins placed by automatic annotation (unreviewed entries).

Sub-pathway: 5-aminolevulinate from glycine
Step 1 of 1: 5-aminolevulinate synthase (EC 2.3.1.37). Genes: GBRI012165 (A0A1A9WAE3)
  succinyl-CoA + glycine + H(+) = 5-aminolevulinate + CO2 + CoA [RHEA:12921]

Sub-pathway: coproporphyrinogen-III from 5-aminolevulinate
Step 1 of 4: porphobilinogen synthase (EC 4.2.1.24). Genes: GBRI002325 (A0A1A9W0W7), GBRI015022 (A0A1A9WCZ5)
  2 5-aminolevulinate = porphobilinogen + 2 H2O + H(+) [RHEA:24064]
Step 3 of 4: uroporphyrinogen-III synthase (EC 4.2.1.75). Genes: GBRI033897 (A0A1A9WVF1)
  hydroxymethylbilane = uroporphyrinogen III + H2O [RHEA:18965]
Step 4 of 4: uroporphyrinogen decarboxylase (EC 4.1.1.37). Genes: GBRI030383 (A0A1A9WSG4)
  uroporphyrinogen III + 4 H(+) = coproporphyrinogen III + 4 CO2 [RHEA:19865]

Sub-pathway: protoporphyrin-IX from protoporphyrinogen-IX
Step 1 of 1: protoporphyrinogen oxidase (EC 1.3.3.4). Genes: GBRI014016 (A0A1A9WC25)
  protoporphyrinogen IX + 3 O2 = protoporphyrin IX + 3 H2O2 [RHEA:25576]

Not placed at a step:
Other members. Genes: GBRI036065 (A0A1A9WXG3), GBRI040365 (A0A1A9X150)

Pathway: protoporphyrin-IX biosynthesis (porphyrin-containing compound metabolism) in Glossina brevipalpis.
